# Ribosome - Azospirillum doebereinerae
KEGG pathway adj03010
Organism: Azospirillum doebereinerae (Prokaryotes > Bacteria > Alphaproteobacteria > Azospirillum)
Derived from the reference map by orthology, which does not show that the pathway is active here.
Class: Genetic Information Processing > Translation

Genes
  ACIU1J_03395: 16S ribosomal RNA [K01977]
  ACIU1J_10190: 16S ribosomal RNA [K01977]
  ACIU1J_12210: 16S ribosomal RNA [K01977]
  ACIU1J_15485: 16S ribosomal RNA [K01977]
  ACIU1J_17045: 16S ribosomal RNA [K01977]
  ACIU1J_17545: 16S ribosomal RNA [K01977]
  ACIU1J_22840: 16S ribosomal RNA [K01977]
  ACIU1J_25475: 16S ribosomal RNA [K01977]
  ACIU1J_03410: 23S ribosomal RNA [K01980]
  ACIU1J_10175: 23S ribosomal RNA [K01980]
  ACIU1J_12225: 23S ribosomal RNA [K01980]
  ACIU1J_15500: 23S ribosomal RNA [K01980]
  ACIU1J_17040: 23S ribosomal RNA [K01980]
  ACIU1J_17530: 23S ribosomal RNA [K01980]
  ACIU1J_22825: 23S ribosomal RNA [K01980]
  ACIU1J_25460: 23S ribosomal RNA [K01980]
  rrf (ACIU1J_03415): (GenBank) 5S ribosomal RNA [K01985]
  rrf (ACIU1J_10170): (GenBank) 5S ribosomal RNA [K01985]
  rrf (ACIU1J_12230): (GenBank) 5S ribosomal RNA [K01985]
  rrf (ACIU1J_15505): (GenBank) 5S ribosomal RNA [K01985]
  rrf (ACIU1J_17525): (GenBank) 5S ribosomal RNA [K01985]
  rrf (ACIU1J_17555): (GenBank) 5S ribosomal RNA [K01985]
  rrf (ACIU1J_22820): (GenBank) 5S ribosomal RNA [K01985]
  rrf (ACIU1J_25455): (GenBank) 5S ribosomal RNA [K01985]
  rpsA (ACIU1J_07895): (GenBank) 30S ribosomal protein S1 [K02945]
  rpsB (ACIU1J_05090): (GenBank) 30S ribosomal protein S2 [K02967]
  rpsC (ACIU1J_09220): (GenBank) 30S ribosomal protein S3 [K02982]
  rpsD (ACIU1J_13275): (GenBank) 30S ribosomal protein S4 [K02986]
  rpsE (ACIU1J_09165): (GenBank) 30S ribosomal protein S5 [K02988]
  rpsF (ACIU1J_02915): (GenBank) 30S ribosomal protein S6 [K02990]
  rpsG (ACIU1J_09270): (GenBank) 30S ribosomal protein S7 [K02992]
  rpsH (ACIU1J_09180): (GenBank) 30S ribosomal protein S8 [K02994]
  rpsI (ACIU1J_27365): (GenBank) 30S ribosomal protein S9 [K02996]
  rpsJ (ACIU1J_09255): (GenBank) 30S ribosomal protein S10 [K02946]
  rpsK (ACIU1J_14475): (GenBank) 30S ribosomal protein S11 [K02948]
  rpsL (ACIU1J_09275): (GenBank) 30S ribosomal protein S12 [K02950]
  rpsM (ACIU1J_14470): (GenBank) 30S ribosomal protein S13 [K02952]
  rpsO (ACIU1J_11165): (GenBank) 30S ribosomal protein S15 [K02956]
  rpsP (ACIU1J_00885): (GenBank) 30S ribosomal protein S16 [K02959]
  rpsQ (ACIU1J_09205): (GenBank) 30S ribosomal protein S17 [K02961]
  rpsR (ACIU1J_02910): (GenBank) 30S ribosomal protein S18 [K02963]
  rpsS (ACIU1J_09230): (GenBank) 30S ribosomal protein S19 [K02965]
  rpsT (ACIU1J_12870): (GenBank) 30S ribosomal protein S20 [K02968]
  rpsU (ACIU1J_06285): (GenBank) 30S ribosomal protein S21 [K02970]
  rplA (ACIU1J_09305): (GenBank) 50S ribosomal protein L1 [K02863]
  rplB (ACIU1J_09235): (GenBank) 50S ribosomal protein L2 [K02886]
  rplC (ACIU1J_09250): (GenBank) 50S ribosomal protein L3 [K02906]
  rplD (ACIU1J_09245): (GenBank) 50S ribosomal protein L4 [K02926]
  rplE (ACIU1J_09190): (GenBank) 50S ribosomal protein L5 [K02931]
  rplF (ACIU1J_09175): (GenBank) 50S ribosomal protein L6 [K02933]
  rplI (ACIU1J_02900): (GenBank) 50S ribosomal protein L9 [K02939]
  rplJ (ACIU1J_09300): (GenBank) 50S ribosomal protein L10 [K02864]
  rplK (ACIU1J_09310): (GenBank) 50S ribosomal protein L11 [K02867]
  rplL (ACIU1J_09295): (GenBank) 50S ribosomal protein L7/L12 [K02935]
  rplM (ACIU1J_27360): (GenBank) 50S ribosomal protein L13 [K02871]
  rplN (ACIU1J_09200): (GenBank) 50S ribosomal protein L14 [K02874]
  rplO (ACIU1J_09155): (GenBank) 50S ribosomal protein L15 [K02876]
  rplP (ACIU1J_09215): (GenBank) 50S ribosomal protein L16 [K02878]
  rplQ (ACIU1J_14485): (GenBank) 50S ribosomal protein L17 [K02879]
  rplR (ACIU1J_09170): (GenBank) 50S ribosomal protein L18 [K02881]
  rplS (ACIU1J_00900): (GenBank) 50S ribosomal protein L19 [K02884]
  rplT (ACIU1J_12260): (GenBank) 50S ribosomal protein L20 [K02887]
  rplU (ACIU1J_13425): (GenBank) 50S ribosomal protein L21 [K02888]
  rplV (ACIU1J_09225): (GenBank) 50S ribosomal protein L22 [K02890]
  ACIU1J_09240: 50S ribosomal protein L23 [K02892]
  rplX (ACIU1J_09195): (GenBank) 50S ribosomal protein L24 [K02895]
  ACIU1J_13900: 50S ribosomal protein L25/general stress protein Ctc [K02897]
  rpmA (ACIU1J_13420): (GenBank) 50S ribosomal protein L27 [K02899]
  rpmB (ACIU1J_08900): (GenBank) 50S ribosomal protein L28 [K02902]
  rpmC (ACIU1J_09210): (GenBank) 50S ribosomal protein L29 [K02904]
  rpmD (ACIU1J_09160): (GenBank) 50S ribosomal protein L30 [K02907]
  rpmE (ACIU1J_09090): (GenBank) 50S ribosomal protein L31 [K02909]
  rpmF (ACIU1J_06845): (GenBank) 50S ribosomal protein L32 [K02911]
  rpmG (ACIU1J_07005): (GenBank) 50S ribosomal protein L33 [K02913]
  rpmH (ACIU1J_00905): (GenBank) 50S ribosomal protein L34 [K02914]
  rpmI (ACIU1J_12255): (GenBank) 50S ribosomal protein L35 [K02916]
  ykgO (ACIU1J_09745): (GenBank) type B 50S ribosomal protein L36 [K02919]
